# Cellular respiration > pyruvate oxidation > mitochondrial pyruvate dehydrogenase complex > component E2

Organism: Cardamine hirsuta
Source: MapMan bin assignment (PLAZA 5.0)

Genes assigned to this bin (3):
- CARHR088740
- CARHR161960
- CARHR044610

Identifier: 2.2.1.2
Parent bin: Cellular respiration > pyruvate oxidation > mitochondrial pyruvate dehydrogenase complex
